Organism: Oryza brachyantha
Source: MapMan bin assignment (PLAZA 5.0)

Farnesyl synthase (5):
LOC102717148, OB01G36650, LOC102705913, LOC102701119, LOC102717426

Synthase (2):
- OB01G19490
- LOC102708453 (geranylgeranyl pyrophosphate synthase, chloroplastic/chromoplastic-like)

MapMan bin: Secondary metabolism > terpenoids > isoprenyl diphosphate biosynthesis
Identifier: 9.1.3
Parent bin: Secondary metabolism > terpenoids
Child terms with annotated genes: Secondary metabolism > terpenoids > isoprenyl diphosphate biosynthesis > farnesyl diphosphate synthase (5); Secondary metabolism > terpenoids > isoprenyl diphosphate biosynthesis > isoprenyl diphosphate synthase (IDS) (2)
